MapMan bin: Nutrient uptake > sulfur assimilation > sulfite detoxification
Species: Carica papaya
Database: MapMan bin assignment (PLAZA 5.0)
Identifier: 25.2.2
Parent bin: Nutrient uptake > sulfur assimilation
Child terms with annotated genes: Nutrient uptake > sulfur assimilation > sulfite detoxification > sulfite oxidase (1)

Nutrient uptake > sulfur assimilation > sulfite detoxification > sulfite oxidase (1):
Cpa.g.sc171.20
